GMP biosynthesis in Stenotrophobium rhamnosiphilum

Class: Purine metabolism. Proteins placed by automatic annotation (unreviewed entries).

Sub-pathway: GMP from XMP (L-Gln route)
Step 1 of 1: GMP synthase (glutamine-hydrolyzing) (EC 6.3.5.2). Genes: guaA (CJD38_02605, A0A2T5MKB5)
  XMP + L-glutamine + ATP + H2O = GMP + L-glutamate + AMP + diphosphate + 2 H(+) [RHEA:11680]
